Insulin resistance - Chlorocebus sabaeus (green monkey)
KEGG pathway csab04931
Organism: Chlorocebus sabaeus (green monkey) (Eukaryotes > Animals > Mammals > Primates)
Genes are placed on KEGG's reference pathway by orthology. The organism may not use every step.
Class: Human Diseases > Endocrine and metabolic disease

## Interactions and regulation (reference wiring, genes placed by orthology)
  PTPN1/PTPN11/PTPRF inhibits INSR.
  PTPN1/PTPN11/PTPRF inhibits IRS1 by dephosphorylation.
  INSR activates IRS1 by phosphorylation.
  IRS1 activates PIK3CA group (PIK3CA, PIK3CD, PIK3CB, PIK3R1, PIK3R3, PIK3R2).
  PIK3CA group activates PRKCZ.
  INS indirectly activates RPS6KA1 group (RPS6KA1, RPS6KA3, RPS6KA6, RPS6KA2).
  INS activates INSR.
  RPS6KA1 group activates PPP1CA group (PPP1CA, PPP1CB, PPP1CC, PPP1R3B, PPP1R3C, PPP1R3A, PPP1R3E, PPP1R3D) by phosphorylation.
  PPP1CA group activates GYS2/GYS1 by dephosphorylation.
  GYS2/GYS1 activates Starch.
  PRKCB inhibits INSR by phosphorylation.
  MTOR activates RPS6KB2/RPS6KB1 by phosphorylation.
  RPS6KB2/RPS6KB1 inhibits IRS1 by phosphorylation.
  GSK3B inhibits GYS2/GYS1 by phosphorylation.
  TNFRSF1A indirectly activates MAPK8/MAPK10/MAPK9 and IKBKB.
  IKBKB phosphorylates NFKBIA.
  IKBKB inhibits IRS1 by phosphorylation.
  NFKBIA dissociates from NFKB1/RELA.
  NFKB1/RELA indirectly activates NOS3.
  NFKB1/RELA induces expression of IL6.
  IL6 indirectly activates STAT3.
  STAT3 induces expression of SOCS3.
  SOCS3 indirectly inhibits IRS1.
  NOS3 indirectly activates Nitric oxide.
  Nitric oxide inhibits IRS1.
  MAPK8/MAPK10/MAPK9 inhibits IRS1 by phosphorylation.
  TRIB3 inhibits AKT1/AKT3/AKT2.
  PRKAA1 group (PRKAA1, PRKAA2, PRKAB1, PRKAB2, PRKAG3, PRKAG2, PRKAG1) inhibits ACACB by phosphorylation.
  Malonyl-CoA inhibits CPT1B.
  N-Acylsphingosine activates PRKCQ/PRKCB/PRKCD and PTPA.
  PRKCQ/PRKCB/PRKCD inhibits IRS1 by phosphorylation.
  PTPA inhibits AKT1/AKT3/AKT2 by dephosphorylation.
  INS indirectly activates NR1H3/NR1H2 and SREBF1.
  INSR activates IRS2 by phosphorylation.
  IRS1 activates PIK3CA group.
  IRS2 activates PIK3CA group.
  NR1H3/NR1H2 indirectly activates SREBF1.
  SREBF1 induces expression of ACACB.
  IKBKB inhibits IRS2 by phosphorylation.
  SOCS3 acts indirectly on SREBF1.
  SOCS3 inhibits IRS1 and IRS2.
  SREBF1 indirectly inhibits IRS2.
  MAPK8/MAPK10/MAPK9 inhibits IRS2 by phosphorylation.
  PPP1CA group indirectly inhibits PYGL/PYGM/PYGB by dephosphorylation.
  PYGL/PYGM/PYGB indirectly activates D-Glucose.
  D-Fructose acts indirectly on PPARGC1B.
  D-Fructose indirectly activates MLXIP/MLX/MLXIPL.
  PPARGC1B activates SREBF1 and MLXIP/MLX/MLXIPL.
  MLXIP/MLX/MLXIPL induces expression of ACACB.
  D-Glucose acts indirectly on PTPA.
  PTPA activates MLXIP/MLX/MLXIPL by dephosphorylation.
  PPARGC1A activates PPARA.
  PPARA activates TRIB3.
  FOXO1 induces expression of PCK2/PCK1 and G6PC2/G6PC3/G6PC1.
  G6PC2/G6PC3/G6PC1 indirectly activates D-Glucose.
  PCK2/PCK1 indirectly activates D-Glucose.
  Malonyl-CoA inhibits CPT1A.
  Diacylglycerol activates PRKCE and IKBKB.
  PRKCE activates MAPK8/MAPK10/MAPK9.
  PRKCE inhibits INSR by phosphorylation.
  INSR activates OGT by phosphorylation.
  IRS1 activates PIK3CA group by phosphorylation.
  PIK3CA group activates Phosphatidylinositol-3,4,5-trisphosphate.
  Phosphatidylinositol-3,4,5-trisphosphate activates PDPK1.
  PDPK1 activates AKT1/AKT3/AKT2 by phosphorylation.
  AKT1/AKT3/AKT2 activates NOS3 by phosphorylation.
  AKT1/AKT3/AKT2 inhibits GSK3B and FOXO1 by phosphorylation.
  NOS3 activates Nitric oxide.
  GYS2/GYS1 glycosylates OGT.
  GYS2/GYS1 activates (Gal)3 (GlcNAc)4 (Man)3.
  OGT inhibits IRS1, PIK3CA group, PDPK1 and AKT1/AKT3/AKT2 by glycosylation.
  OGT glycosylates NOS3, GSK3B, NR1H3/NR1H2 and MLXIP/MLX/MLXIPL.
  PTEN inhibits Phosphatidylinositol-3,4,5-trisphosphate by dephosphorylation.
  OGA indirectly inhibits OGT.
  OGT glycosylates CRTC2 and FOXO1.
  CRTC2 activates CREB1 group (CREB1, CREB3, CREB3L4, CREB3L2, CREB3L3, CREB3L1, CREB5).
  CREB1 group indirectly activates PPARGC1A.
  PPARGC1A activates OGT.

## Genes
  PYGL (103228970): glycogen phosphorylase L [K00688; EC 2.4.1.1]
  PYGM (103233110): glycogen phosphorylase, muscle associated [K00688; EC 2.4.1.1]
  PYGB (103247035): glycogen phosphorylase [K00688; EC 2.4.1.1]
  GYS2 (103218736): glycogen synthase 2 [K00693; EC 2.4.1.11]
  GYS1 (103235009): glycogen synthase 1 [K00693; EC 2.4.1.11]
  GFPT1 (103220112): glutamine--fructose-6-phosphate transaminase 1 [K00820; EC 2.6.1.16]
  GFPT2 (103245205): glutamine-fructose-6-phosphate transaminase 2 [K00820; EC 2.6.1.16]
  PIK3CA (103221212): phosphatidylinositol-4,5-bisphosphate 3-kinase catalytic subunit alpha [K00922; EC 2.7.1.153]
  PIK3CD (103225637): phosphatidylinositol-4,5-bisphosphate 3-kinase catalytic subunit delta [K00922; EC 2.7.1.153]
  PIK3CB (103241599): phosphatidylinositol-4,5-bisphosphate 3-kinase catalytic subunit beta [K00922; EC 2.7.1.153]
  G6PC2 (103217259): glucose-6-phosphatase catalytic subunit 2 [K01084; EC 3.1.3.9]
  G6PC3 (103243337): glucose-6-phosphatase catalytic subunit 3 [K01084; EC 3.1.3.9]
  G6PC1 (103243379): glucose-6-phosphatase catalytic subunit [K01084; EC 3.1.3.9]
  PTEN (103216211): phosphatase and tensin homolog [K01110; EC 3.1.3.16, 3.1.3.48, 3.1.3.67]
  PCK2 (103228704): phosphoenolpyruvate carboxykinase 2, mitochondrial [K01596; EC 4.1.1.32]
  PCK1 (103243712): phosphoenolpyruvate carboxykinase 1 [K01596; EC 4.1.1.32]
  ACACB (103239081): acetyl-CoA carboxylase beta [K01946; EC 6.4.1.2, 6.3.4.14, 2.1.3.15]
  NFKB1 (103236047): nuclear factor kappa [K02580]
  PIK3R1 (103222594): phosphoinositide-3-kinase regulatory subunit 1 [K02649]
  PIK3R3 (103224900): phosphoinositide-3-kinase regulatory subunit 3 [K02649]
  PIK3R2 (103234391): phosphoinositide-3-kinase regulatory subunit 2 [K02649]
  GSK3B (103228213): glycogen synthase kinase 3 beta [K03083; EC 2.7.11.26]
  TNFRSF1A (103218446): TNF receptor superfamily member 1A [K03158]
  RPS6KA1 (103225318): ribosomal protein S6 kinase A1 [K04373; EC 2.7.11.1]
  RPS6KA3 (103231690): ribosomal protein S6 kinase A3 [K04373; EC 2.7.11.1]
  RPS6KA6 (103232278): ribosomal protein S6 kinase A6 [K04373; EC 2.7.11.1]
  RPS6KA2 (103240913): ribosomal protein S6 kinase A2 [K04373; EC 2.7.11.1]
  MAPK8 (103215844): mitogen-activated protein kinase 8 [K04440; EC 2.7.11.24]
  MAPK10 (103235918): mitogen-activated protein kinase 10 [K04440; EC 2.7.11.24]
  MAPK9 (103245120): mitogen-activated protein kinase 9 [K04440; EC 2.7.11.24]
  AKT1 (103229784): AKT serine/threonine kinase 1 [K04456; EC 2.7.11.1]
  AKT3 (103230869): AKT serine/threonine kinase 3 [K04456; EC 2.7.11.1]
  AKT2 (103234702): AKT serine/threonine kinase 2 [K04456; EC 2.7.11.1]
  INS (103239029): insulin [K04526]
  INSR (103234346): insulin receptor [K04527; EC 2.7.10.1]
  RPS6KB2 (103218141): ribosomal protein S6 kinase B2 [K04688; EC 2.7.11.1]
  RPS6KB1 (103242820): ribosomal protein S6 kinase B1 [K04688; EC 2.7.11.1]
  STAT3 (103243410): signal transducer and activator of transcription 3 [K04692]
  SOCS3 (103243658): suppressor of cytokine signaling 3 [K04696]
  NFKBIA (103228823): NFKB inhibitor alpha [K04734]
  RELA (103227364): RELA proto-oncogene, NF-kB subunit [K04735]
  IL6 (103226390): interleukin 6 [K05405]
  PTPRF (103224963): protein tyrosine phosphatase, receptor type F [K05695; EC 3.1.3.48]
  PTPN1 (103244412): protein tyrosine phosphatase, non-receptor type 1 [K05696; EC 3.1.3.48]
  CREB1 (103217717): cAMP responsive element binding protein 1 [K05870]
  PRKCD (103227755): protein kinase C delta [K06068; EC 2.7.11.13]
  CD36 (103226648): CD36 molecule [K06259]
  PPP1CA (103218909): protein phosphatase 1 catalytic subunit alpha [K06269; EC 3.1.3.16]
  PPP1CB (103220572): protein phosphatase 1 catalytic subunit beta [K06269; EC 3.1.3.16]
  PPP1CC (103239526): protein phosphatase 1 catalytic subunit gamma [K06269; EC 3.1.3.16]
  PDPK1 (103247598): 3-phosphoinositide dependent protein kinase 1 [K06276; EC 2.7.11.1]
  IRS2 (103214788): insulin receptor substrate 2 [K07187]
  PPP1R3B (103215355): protein phosphatase 1 regulatory subunit 3B [K07189]
  PPP1R3C (103216250): protein phosphatase 1 regulatory subunit 3C [K07189]
  PPP1R3A (103226759): protein phosphatase 1 regulatory subunit 3A [K07189]
  PPP1R3E (103231467): protein phosphatase 1 regulatory subunit 3E [K07189]
  PPP1R3D (103243305): protein phosphatase 1 regulatory subunit 3D [K07189]
  SLC2A4 (103242286): solute carrier family 2 member 4 [K07191]
  SREBF1 (103242479): sterol regulatory element binding transcription factor 1 [K07197]
  PRKAA1 (103215177): protein kinase AMP-activated catalytic subunit alpha 1 [K07198; EC 2.7.11.31]
  PRKAA2 (103224740): protein kinase AMP-activated catalytic subunit alpha 2 [K07198; EC 2.7.11.31]
  PRKAB1 (103239238): protein kinase AMP-activated non-catalytic subunit beta 1 [K07199]
  PRKAB2 (103247234): protein kinase AMP-activated non-catalytic subunit beta 2 [K07199]
  PRKAG3 (103217881): protein kinase AMP-activated non-catalytic subunit gamma 3 [K07200]
  PRKAG2 (103227261): protein kinase AMP-activated non-catalytic subunit gamma 2 [K07200]
  PRKAG1 (103238254): protein kinase AMP-activated non-catalytic subunit gamma 1 [K07200]
  FOXO1 (103214322): forkhead box O1 [K07201]
  PPARGC1A (103246278): PPARG coactivator 1 alpha [K07202]
  MTOR (103225615): mechanistic target of rapamycin [K07203; EC 2.7.11.1]
  IKBKB (103215686): inhibitor of nuclear factor kappa [K07209; EC 2.7.11.10]
  PTPN11 (103239151): protein tyrosine phosphatase, non-receptor type 11 [K07293; EC 3.1.3.48]
  PPARA (103223491): peroxisome proliferator activated receptor alpha [K07294]
  SLC2A1 (103224987): solute carrier family 2 member 1 [K07299]
  SLC2A2 (103221255): solute carrier family 2 member 2 [K07593]
  NR1H2 (103235078): nuclear receptor subfamily 1 group H member 2 [K08535]
  NR1H3 (103236235): nuclear receptor subfamily 1 group H member 3 [K08536]
  SLC27A1 (103234389): solute carrier family 27 member 1 [K08745; EC 6.2.1.-]
  SLC27A4 (103239935): solute carrier family 27 member 4 [K08745; EC 6.2.1.-]
  SLC27A2 (103245655): solute carrier family 27 member 2 [K08746; EC 6.2.1.-, 6.2.1.3]
  SLC27A5 (103235458): solute carrier family 27 member 5 [K08748; EC 6.2.1.7]
  SLC27A6 (103244474): solute carrier family 27 member 6 [K08749]
  CPT1A (103248480): carnitine palmitoyltransferase 1A [K08765; EC 2.3.1.21]
  SLC27A3 (103223950): solute carrier family 27 member 3 [K08772; EC 6.2.1.-]
  CREB5 (103226299): cAMP responsive element binding protein 5 [K09047]
  CREB3 (103219209): cAMP responsive element binding protein 3 [K09048]
  CREB3L4 (103223942): cAMP responsive element binding protein 3 like 4 [K09048]
  CREB3L2 (103226974): cAMP responsive element binding protein 3 like 2 [K09048]
  CREB3L3 (103233716): cAMP responsive element binding protein 3 like 3 [K09048]
  CREB3L1 (103236571): cAMP responsive element binding protein 3 like 1 [K09048]
  MLXIP (103239298): MLX interacting protein [K09113]
  MLX (103243401): MLX, MAX dimerization protein [K09113]
  MLXIPL (103246938): MLX interacting protein like [K09113]
  OGT (103232164): O-linked N-acetylglucosamine (GlcNAc) transferase [K09667; EC 2.4.1.255]
  AGT (103230737): angiotensinogen [K09821]
  NOS3 (103227233): nitric oxide synthase 3 [K13242; EC 1.14.13.39]
  OGA (103216418): meningioma expressed antigen 5 (hyaluronidase) [K15719; EC 3.2.1.169, 2.3.1.48]
  IRS1 (103217981): insulin receptor substrate 1 [K16172]
  CRTC2 (103223939): CREB regulated transcription coactivator 2 [K16333]
  PTPA (103239776): protein phosphatase 2 phosphatase activator [K17605]
  TBC1D4 (103214869): TBC1 domain family member 4 [K17902]
  PPARGC1B (103244783): peroxisome proliferator-activated receptor gamma coactivator 1-beta [K17962]
  PRKCE (103220351): protein kinase [K18050; EC 2.7.11.13]
  PRKCQ (103237845): protein kinase [K18052; EC 2.7.11.13]
  PRKCZ (103225772): protein kinase [K18952; EC 2.7.11.13]
  TRIB3 (103247816): tribbles homolog 3 [K19518]
  CPT1B (103223575): carnitine palmitoyltransferase 1B [K19523; EC 2.3.1.21]
  PRKCB (103229829): protein kinase [K19662; EC 2.7.11.13]
